Organism: Triticum turgidum
Source: MapMan bin assignment (PLAZA 5.0)

Genes assigned to this bin (2):
- TRITD6Bv1G123620
- TRITD6Av1G131210

MapMan bin: Protein biosynthesis > ribosome biogenesis > large ribosomal subunit (LSU) > LSU processome > pre-60S ribosomal subunit nuclear export > NOC export complexes > component NOC1/SWA2
Identifier: 17.1.2.2.2.1.1
Parent bin: Protein biosynthesis > ribosome biogenesis > large ribosomal subunit (LSU) > LSU processome > pre-60S ribosomal subunit nuclear export > NOC export complexes
